L-homocysteine biosynthesis in Saccharopolyspora rectivirgula

Class: Amino-acid biosynthesis. Proteins placed by automatic annotation (unreviewed entries).

Sub-pathway: L-homocysteine from S-adenosyl-L-homocysteine
Step 1 of 1: adenosylhomocysteinase (EC 3.13.2.1). Genes: ahcY (GU90_13860, A0A073AXA8)
  S-adenosyl-L-homocysteine + H2O = L-homocysteine + adenosine [RHEA:21708]
